Menaquinone biosynthesis in Shewanella piezotolerans WP3

Class: Quinol/quinone metabolism. Proteins placed by automatic annotation (unreviewed entries).

Sub-pathway: menaquinol from 1,4-dihydroxy-2-naphthoate
Step 1 of 2: 1,4-dihydroxy-2-naphthoate polyprenyltransferase (EC 2.5.1.74). Genes: menA (swp_3402, B8CRU4)
  an all-trans-polyprenyl diphosphate + 1,4-dihydroxy-2-naphthoate + H(+) = a 2-demethylmenaquinol + CO2 + diphosphate [RHEA:26478]

Not placed at a step:
Member: isochorismate synthase (EC 5.4.4.2). Genes: menF (swp_4972, B8CVB2)
  chorismate = isochorismate [RHEA:18985]
Member: 2-succinyl-5-enolpyruvyl-6-hydroxy-3-cyclohexene-1-carboxylic-acid synthase (EC 2.2.1.9). Genes: menD (swp_4792, B8CUU5)
  isochorismate + 2-oxoglutarate + H(+) = 5-enolpyruvoyl-6-hydroxy-2-succinyl-cyclohex-3-ene-1-carboxylate + CO2 [RHEA:25593]
Member: 2-succinyl-6-hydroxy-2,4-cyclohexadiene-1-carboxylate synthase (EC 4.2.99.20). Genes: menH (swp_4793, B8CUU6)
  5-enolpyruvoyl-6-hydroxy-2-succinyl-cyclohex-3-ene-1-carboxylate = (1R,6R)-6-hydroxy-2-succinyl-cyclohexa-2,4-diene-1-carboxylate + pyruvate [RHEA:25597]
Member: 1,4-dihydroxy-2-naphthoyl-CoA synthase (EC 4.1.3.36). Genes: menB (swp_5136, B8CVS5)
  2-succinylbenzoyl-CoA + H(+) = 1,4-dihydroxy-2-naphthoyl-CoA + H2O [RHEA:26562]
